Organism: Aegilops tauschii
Source: MapMan bin assignment (PLAZA 5.0)

Genes assigned to this bin (1):
- AET7Gv21315900

MapMan bin: Cellular respiration > oxidative phosphorylation > NADH dehydrogenase complex > module P (proton translocation) > component ND5/NQO12
Identifier: 2.4.1.3.6
Parent bin: Cellular respiration > oxidative phosphorylation > NADH dehydrogenase complex > module P (proton translocation)
